Organism: Malus domestica
Source: MapMan bin assignment (PLAZA 5.0)

Genes assigned to this bin (8):
MD14G1016700 MD12G1018700 MD11G1038900 MD11G1158300 MD03G1037700 MD14G1016800 MD12G1018800 MD17G1158400

MapMan bin: Cellular respiration > glycolysis > cytosolic glycolysis > fructose-bisphosphate aldolase (FBA)
Identifier: 2.1.1.2
Parent bin: Cellular respiration > glycolysis > cytosolic glycolysis
